CTP biosynthesis via de novo pathway in Kingella oralis ATCC 51147

Class: Pyrimidine metabolism. Proteins placed by automatic annotation (unreviewed entries).

Sub-pathway: UDP from UMP (UMPK route)
Step 1 of 1: UMP kinase (EC 2.7.4.22). Genes: pyrH (GCWU000324_02565, C4GLJ4)
  UMP + ATP = UDP + ADP [RHEA:24400]

Sub-pathway: CTP from UDP
Step 2 of 2: CTP synthase (glutamine hydrolyzing) (EC 6.3.4.2). Genes: pyrG (GCWU000324_01069, C4GG02)
  UTP + L-glutamine + ATP + H2O = CTP + L-glutamate + ADP + phosphate + 2 H(+) [RHEA:26426]
  UTP + NH4(+) + ATP = CTP + ADP + phosphate + 2 H(+) [RHEA:16597]
  L-glutamine + H2O = L-glutamate + NH4(+) [RHEA:15889]
